A KEGG organism pathway
Organism: Brassica rapa (field mustard) (Eukaryotes > Plants > Eudicots > Mustard family)
Genes are placed on KEGG's reference pathway by orthology. The organism may not use every step.

Reaction sequence 1:
(1) Acetyl-CoA + Oxaloacetate <=> Citrate. Citrate + CoA <=> Acetyl-CoA + H2O + Oxaloacetate (R00351, EC 2.3.3.1). Catalysed by citrate synthase: 103866666, 103830182, 103841749, 103841750, 103866133, 103862961, 103858130, 103862913.
(2) Citrate <=> Isocitrate. Citrate <=> cis-Aconitate + H2O (R01325, EC 4.2.1.3). Catalysed by aconitate hydratase: 103873312, 103834926, 103834825, 103871912, 103860340. Then: Isocitrate <=> cis-Aconitate + H2O (R01900, EC 4.2.1.3). Catalysed by aconitate hydratase: 103873312, 103834926, 103834825, 103871912, 103860340. Alternatively: Citrate <=> Isocitrate (R01324, EC 4.2.1.3). Catalysed by aconitate hydratase: 103873312, 103834926, 103834825, 103871912, 103860340.
(3) Isocitrate => 2-Oxoglutarate. Isocitrate + NADP+ <=> Oxalosuccinate + NADPH + H+ (R01899, EC 1.1.1.42). Catalysed by isocitrate dehydrogenase: 103849095, 103831074, 103830157, 103852304, 103856088. Then: Oxalosuccinate <=> 2-Oxoglutarate + CO2 (R00268, EC 1.1.1.42). Catalysed by isocitrate dehydrogenase: 103849095, 103831074, 103830157, 103852304, 103856088. Alternatively: Isocitrate + NADP+ <=> 2-Oxoglutarate + CO2 + NADPH + H+ (R00267, EC 1.1.1.42). Catalysed by isocitrate dehydrogenase: 103849095, 103831074, 103830157, 103852304, 103856088. Alternatively: Isocitrate + NAD+ <=> 2-Oxoglutarate + CO2 + NADH + H+ (R00709, EC 1.1.1.41). Catalysed by isocitrate dehydrogenase (NAD+): 103870516, 103847393, 103829929, 103845992, 103834292, 103834945, 103850485, 103855482.
(4) 2-Oxoglutarate + Enzyme N6-(lipoyl)lysine => [Dihydrolipoyllysine-residue succinyltransferase] S-succinyldihydrolipoyllysine. 2-Oxoglutarate + Thiamin diphosphate <=> 3-Carboxy-1-hydroxypropyl-ThPP + CO2 (R00621, EC 1.2.4.2). Catalysed by 2-oxoglutarate dehydrogenase E1 component: 103874014, 103839144, 103830012. Then: 3-Carboxy-1-hydroxypropyl-ThPP + Enzyme N6-(lipoyl)lysine <=> [Dihydrolipoyllysine-residue succinyltransferase] S-succinyldihydrolipoyllysine + Thiamin diphosphate (R03316, EC 1.2.4.2). Catalysed by 2-oxoglutarate dehydrogenase E1 component: 103874014, 103839144, 103830012. Alternatively: 2-Oxoglutarate + Enzyme N6-(lipoyl)lysine <=> [Dihydrolipoyllysine-residue succinyltransferase] S-succinyldihydrolipoyllysine + CO2 (R01700, EC 1.2.4.2). Catalysed by 2-oxoglutarate dehydrogenase E1 component: 103874014, 103839144, 103830012.
(5) [Dihydrolipoyllysine-residue succinyltransferase] S-succinyldihydrolipoyllysine <=> Succinyl-CoA + Enzyme N6-(dihydrolipoyl)lysine. Succinyl-CoA + Enzyme N6-(dihydrolipoyl)lysine <=> CoA + [Dihydrolipoyllysine-residue succinyltransferase] S-succinyldihydrolipoyllysine (R02570, EC 2.3.1.61). Catalysed by 2-oxoglutarate dehydrogenase E2 component (dihydrolipoamide succinyltransferase): 103844953, 103836205, 103857007, 103851907.
(6) Enzyme N6-(dihydrolipoyl)lysine <=> Enzyme N6-(lipoyl)lysine. Enzyme N6-(dihydrolipoyl)lysine + NAD+ <=> Enzyme N6-(lipoyl)lysine + NADH + H+ (R07618, EC 1.8.1.4). Catalysed by dihydrolipoyl dehydrogenase: 103869701, 103870046, 103871503, 103859689, 103860832.
(7) Succinyl-CoA <=> Succinate. GTP + Succinate + CoA <=> GDP + Orthophosphate + Succinyl-CoA (R00432, EC 6.2.1.4). Catalysed by succinyl-CoA synthetase alpha subunit: 103847149, 103860515, 103850689, 103855774; succinyl-CoA synthetase beta subunit: 103828176, 103838252. Alternatively: ITP + Succinate + CoA <=> IDP + Orthophosphate + Succinyl-CoA (R00727, EC 6.2.1.4). Catalysed by succinyl-CoA synthetase alpha subunit: 103847149, 103860515, 103850689, 103855774; succinyl-CoA synthetase beta subunit: 103828176, 103838252.
(8) Succinate <=> Fumarate. Quinone + Succinate <=> Hydroquinone + Fumarate (R02164, EC 1.3.5.1). Catalysed by succinate dehydrogenase (ubiquinone) flavoprotein subunit: 103829568, 103837712, 103874166; succinate dehydrogenase (ubiquinone) iron-sulfur subunit: 103855282, 103875224, 103850190, 103836989, 103854239; succinate dehydrogenase (ubiquinone) cytochrome b560 subunit: 103847217; succinate dehydrogenase (ubiquinone) subunit 4: 103858221.
(9) Fumarate <=> (S)-Malate. (S)-Malate <=> Fumarate + H2O (R01082, EC 4.2.1.2). Catalysed by fumarate hydratase, class II: LOC103866371 (103866371).
(10) (S)-Malate <=> Oxaloacetate. (S)-Malate + NAD+ <=> Oxaloacetate + NADH + H+ (R00342, EC 1.1.1.37). Catalysed by malate dehydrogenase: 103844258, 103836575, 103839246, 103845103; malate dehydrogenase: 103847223, 103872206, 103873232, 103871139, 103832683, 103850366, 103864390, 103868444.

Reaction sequence 2:
(1) Pyruvate + Thiamin diphosphate => 2-(alpha-Hydroxyethyl)thiamine diphosphate. Pyruvate + Thiamin diphosphate <=> 2-(alpha-Hydroxyethyl)thiamine diphosphate + CO2 (R00014, EC 1.2.4.1). Catalysed by pyruvate dehydrogenase E1 component subunit alpha: 103844622, 103829344, 103829227, 103843771, 103840701, 103831554; pyruvate dehydrogenase E1 component subunit beta: 103835237, 103840432, 103852176, 103857264, 103864874.
(2) 2-(alpha-Hydroxyethyl)thiamine diphosphate + Enzyme N6-(lipoyl)lysine <=> [Dihydrolipoyllysine-residue acetyltransferase] S-acetyldihydrolipoyllysine + Thiamin diphosphate (R03270, EC 1.2.4.1). Catalysed by pyruvate dehydrogenase E1 component subunit alpha: 103844622, 103829344, 103829227, 103843771, 103840701, 103831554; pyruvate dehydrogenase E1 component subunit beta: 103835237, 103840432, 103852176, 103857264, 103864874.
(3) [Dihydrolipoyllysine-residue acetyltransferase] S-acetyldihydrolipoyllysine <=> Acetyl-CoA + Enzyme N6-(dihydrolipoyl)lysine. Acetyl-CoA + Enzyme N6-(dihydrolipoyl)lysine <=> CoA + [Dihydrolipoyllysine-residue acetyltransferase] S-acetyldihydrolipoyllysine (R02569, EC 2.3.1.12). Catalysed by pyruvate dehydrogenase E2 component (dihydrolipoyllysine-residue acetyltransferase): 103839353, 103840005, 103871061, 103870081, 103875341, 103863477, 103859549.
* Alternative to steps 1-3: Pyruvate => Acetyl-CoA. Pyruvate + CoA + NAD+ <=> Acetyl-CoA + CO2 + NADH + H+ (R00209, EC 1.2.1.104). Catalysed by pyruvate dehydrogenase E1 component subunit alpha: 103844622, 103829344, 103829227, 103843771, 103840701, 103831554; pyruvate dehydrogenase E1 component subunit beta: 103835237, 103840432, 103852176, 103857264, 103864874; dihydrolipoyl dehydrogenase: 103869701, 103870046, 103871503, 103859689, 103860832; pyruvate dehydrogenase E2 component (dihydrolipoyllysine-residue acetyltransferase): 103839353, 103840005, 103871061, 103870081, 103875341, 103863477, 103859549.
(4) Enzyme N6-(dihydrolipoyl)lysine <=> Enzyme N6-(lipoyl)lysine. Reaction R07618 (103869701, 103870046, 103871503, 103859689, 103860832), as in step 6 of reaction sequence 1.

Further reactions:
* Acetyl-CoA + Oxaloacetate <=> Citrate. ATP + Citrate + CoA <=> ADP + Orthophosphate + Acetyl-CoA + Oxaloacetate (R00352, EC 2.3.3.8). Catalysed by ATP citrate (pro-S)-lyase: 103868078, 103836337, 103854601, 103837286, 103838482.
* Oxaloacetate => Phosphoenolpyruvate. ATP + Oxaloacetate <=> ADP + Phosphoenolpyruvate + CO2 (R00341, EC 4.1.1.49). Catalysed by phosphoenolpyruvate carboxykinase (ATP): 103856993, 103874006, 103855313, 103862585.

Compounds on the reference map, across all species:
Pyruvate; Acetyl-CoA; 2-Oxoglutarate; Oxaloacetate; Succinate; Thiamin diphosphate; Phosphoenolpyruvate; Succinyl-CoA; Fumarate; (S)-Malate; Citrate; Isocitrate; cis-Aconitate; 2-(alpha-Hydroxyethyl)thiamine diphosphate; Oxalosuccinate; 3-Carboxy-1-hydroxypropyl-ThPP; Enzyme N6-(lipoyl)lysine; Enzyme N6-(dihydrolipoyl)lysine; [Dihydrolipoyllysine-residue succinyltransferase] S-succinyldihydrolipoyllysine; [Dihydrolipoyllysine-residue acetyltransferase] S-acetyldihydrolipoyllysine

Name of this pathway: Citrate cycle (TCA cycle) - Brassica rapa (field mustard)
KEGG pathway brp00020
Class: Metabolism > Carbohydrate metabolism

The citrate cycle (TCA cycle, Krebs cycle) is an important aerobic pathway for the final steps of the oxidation of carbohydrates and fatty acids. The cycle starts with acetyl-CoA, the activated form of acetate, derived from glycolysis and pyruvate oxidation for carbohydrates and from beta oxidation of fatty acids. The two-carbon acetyl group in acetyl-CoA is transferred to the four-carbon compound of oxaloacetate to form the six-carbon compound of citrate. In a series of reactions two carbons in citrate are oxidized to CO2 and the reaction pathway supplies NADH for use in the oxidative phosphorylation and other metabolic processes. The pathway also supplies important precursor metabolites including 2-oxoglutarate. At the end of the cycle the remaining four-carbon part is transformed back to oxaloacetate. According to the genome sequence data, many organisms seem to lack genes for the full cycle, but contain genes for specific segments.

Modules complete in this genome:
* Citrate cycle, first carbon oxidation, oxaloacetate => 2-oxoglutarate (M00010)
* Citrate cycle, second carbon oxidation, 2-oxoglutarate => oxaloacetate (M00011)
* Gluconeogenesis, oxaloacetate => fructose-6P (M00003)
* Citrate cycle (TCA cycle, Krebs cycle) (M00009)
* Pyruvate oxidation, pyruvate => acetyl-CoA (M00307)

Related pathways:
* Glycolysis / Gluconeogenesis; Ascorbate and aldarate metabolism; Fatty acid biosynthesis; Fatty acid elongation; Fatty acid degradation; Oxidative phosphorylation; Arginine biosynthesis; Alanine, aspartate and glutamate metabolism; Valine, leucine and isoleucine degradation; Tyrosine metabolism; D-Amino acid metabolism; Glyoxylate and dicarboxylate metabolism
